# Protein homeostasis > protein quality control > Hsp90 chaperone system

Organism: Punica granatum
Source: MapMan bin assignment (PLAZA 5.0)

Protein homeostasis > protein quality control > Hsp90 chaperone system > chaperone (Hsp90) (7):
PGR042G1007 PGR042G2599 PGR042G3634 PGR083G1489 PGR083G1896 PGR102G0183 PGR142G2691

Protein homeostasis > protein quality control > Hsp90 chaperone system > Hsp90-co-chaperone (P23) (3):
- PGR044G0226
- PGR044G1315
- PGR142G3288

Protein homeostasis > protein quality control > Hsp90 chaperone system > Hsp90-co-chaperone (SGT1) (2):
PGR042G1296, PGR031G2632

Identifier: 19.1.6
Parent bin: Protein homeostasis > protein quality control
Child terms with annotated genes: Protein homeostasis > protein quality control > Hsp90 chaperone system > chaperone (Hsp90) (7); Protein homeostasis > protein quality control > Hsp90 chaperone system > Hsp90-co-chaperone (P23) (3); Protein homeostasis > protein quality control > Hsp90 chaperone system > Hsp90-co-chaperone (SGT1) (2)
